IMP biosynthesis via salvage pathway in Flavobacterium limicola

Class: Purine metabolism. Proteins placed by automatic annotation (unreviewed entries).

Sub-pathway: IMP from hypoxanthine
Step 1 of 1: hypoxanthine phosphoribosyltransferase (EC 2.4.2.8). Genes: BC952_3005 (A0A495RRF7)
  IMP + diphosphate = hypoxanthine + 5-phospho-alpha-D-ribose 1-diphosphate [RHEA:17973]
  GMP + diphosphate = guanine + 5-phospho-alpha-D-ribose 1-diphosphate [RHEA:25424]
